L-lysine biosynthesis via DAP pathway in Gloeothece citriformis PCC 7424

Class: Amino-acid biosynthesis. Proteins placed by automatic annotation (unreviewed entries).

Sub-pathway: (S)-tetrahydrodipicolinate from L-aspartate
Step 1 of 4: aspartate kinase (EC 2.7.2.4). Genes: PCC7424_3243 (B7KCU2)
  L-aspartate + ATP = 4-phospho-L-aspartate + ADP [RHEA:23776]
Step 2 of 4: aspartate-semialdehyde dehydrogenase (EC 1.2.1.11). Genes: asd (PCC7424_0757, B7KG20)
  L-aspartate 4-semialdehyde + phosphate + NADP(+) = 4-phospho-L-aspartate + NADPH + H(+) [RHEA:24284]
Step 3 of 4: 4-hydroxy-tetrahydrodipicolinate synthase (EC 4.3.3.7). Genes: dapA (PCC7424_0756, B7KG19)
  L-aspartate 4-semialdehyde + pyruvate = (2S,4S)-4-hydroxy-2,3,4,5-tetrahydrodipicolinate + H2O + H(+) [RHEA:34171]

Sub-pathway: L-lysine from DL-2,6-diaminopimelate
Step 1 of 1: diaminopimelate decarboxylase (EC 4.1.1.20). Genes: lysA (PCC7424_0842, B7KH89)
  meso-2,6-diaminopimelate + H(+) = L-lysine + CO2 [RHEA:15101]
